queuosine biosynthesis II (queuine salvage)

Organism: Physcomitrella patens
Source: MossCyc enzyme list, placed on PMN pathways by enzyme name (computationally predicted pathway/genome database)

Identifier: PWY-8105
Pathway class: Queuosine Biosynthesis and Salvage
Evidence in the reference record: computational

Reactions in order:
1. queuine + a guanine34 in tRNA => a queuosine34 in tRNA + guanine (EC 2.4.2.64; QUEUOSINE-TRNA-RIBOSYLTRANSFERASE-RXN)
   enzyme: tRNA-guanine(34) transglycosylase, encoded by Pp3c2_7910, Pp3c1_30720, Pp3c17_10270, Pp3c9_24070

Genes (4): Pp3c2_7910, Pp3c1_30720, Pp3c17_10270, Pp3c9_24070
